Pathway: Autophagy - other - Fusarium graminearum
KEGG pathway fgr04136
Organism: Fusarium graminearum (Eukaryotes > Fungi > Ascomycetes > Sordariomycetes)
Genes are placed on KEGG's reference pathway by orthology. The organism may not use every step.
Class: Cellular Processes > Transport and catabolism

Interactions and regulation (reference wiring, genes placed by orthology)
FGSG_08704 [RAPTOR] binds FGSG_08133 [MTOR].
FGSG_08133 [MTOR] binds FGSG_10251 [MLST8].
The complex of FGSG_08704 [RAPTOR] + FGSG_08133 [MTOR] + FGSG_10251 [MLST8] inhibits the complex of FGSG_05547 [ULK2] + FGSG_08491 [ATG13] + FGSG_00382 [ATG11] + FGSG_06943 [ATG101] by phosphorylation.
The complex of FGSG_08704 [RAPTOR] + FGSG_08133 [MTOR] + FGSG_10251 [MLST8] activates FGSG_09800 [IGBP1].
FGSG_09800 [IGBP1] activates FGSG_09815 [PPP2C].
FGSG_09815 [PPP2C] inhibits the complex of FGSG_05547 [ULK2] + FGSG_08491 [ATG13] + FGSG_00382 [ATG11] + FGSG_06943 [ATG101] by dephosphorylation.
FGSG_05547 [ULK2] activates FGSG_08491 [ATG13].
FGSG_08491 [ATG13] binds FGSG_06943 [ATG101] and FGSG_00382 [ATG11].
FGSG_00382 [ATG11] binds FGSG_06943 [ATG101].
FGSG_08522 [PIK3C3] activates 1-Phosphatidyl-D-myo-inositol by phosphorylation.
FGSG_00611 [ATG10L] activates FGSG_13550 [ATG12].
FGSG_10053 [ATG5] binds FGSG_13550 [ATG12].
The complex of FGSG_13550 [ATG12] + FGSG_10053 [ATG5] indirectly activates FGSG_10740 [GABARAP].
The complex of FGSG_13550 [ATG12] + FGSG_10053 [ATG5] activates FGSG_08900 [ATG3].
FGSG_08900 [ATG3] activates FGSG_10740 [GABARAP].
FGSG_09858 [ATG4] activates FGSG_10740 [GABARAP].
FGSG_09858 [ATG4] inhibits the complex of FGSG_10740 [GABARAP] + Phosphatidylethanolamine.
FGSG_10226 [ATG7] activates FGSG_13550 [ATG12] and FGSG_10740 [GABARAP].

Genes
FGSG_08704: hypothetical protein [K07204]
FGSG_08133: phosphatidylinositol 3-kinase tor2 [K07203; EC 2.7.11.1]
FGSG_10251: WD repeat protein pop3 [K08266]
FGSG_05547: hypothetical protein [K08269; EC 2.7.11.1]
FGSG_08491: hypothetical protein [K08331]
FGSG_06943: hypothetical protein [K19730]
FGSG_00382: hypothetical protein [K08330]
FGSG_09800: hypothetical protein [K17606]
FGSG_09815: serine/threonine-protein phosphatase PP2A catalytic subunit [K04382; EC 3.1.3.16]
FGSG_13660: hypothetical protein [K17907]
FGSG_10283: hypothetical protein [K17906]
FGSG_04297: hypothetical protein [K17908]
FGSG_11805: hypothetical protein [K08334]
FGSG_08522: hypothetical protein [K00914; EC 2.7.1.137]
FGSG_05306: hypothetical protein [K08333; EC 2.7.11.1]
FGSG_13550: hypothetical protein [K08336]
FGSG_10053: hypothetical protein [K08339]
FGSG_10226: hypothetical protein [K08337]
FGSG_00611: hypothetical protein [K17888]
FGSG_08900: hypothetical protein [K08343]
FGSG_10740: hypothetical protein [K08341]
FGSG_09858: hypothetical protein [K08342; EC 3.4.22.-]
